# Lysine biosynthesis - Raoultibacter timonensis
KEGG pathway rts00300
Organism: Raoultibacter timonensis (Prokaryotes > Bacteria > Actinomycetota > Raoultibacter)
Genes are placed on KEGG's reference pathway by orthology. The organism may not use every step.
Class: Metabolism > Amino acid metabolism

[Lysine biosynthesis, DAP aminotransferase pathway, aspartate => lysine (module M00527, complete in this genome)]
Step 1: L-Aspartate => 4-Phospho-L-aspartate. ATP + L-Aspartate <=> ADP + 4-Phospho-L-aspartate (R00480, EC 2.7.2.4). Catalysed by aspartate kinase: ask (CE91St31_28120).
Step 2: 4-Phospho-L-aspartate => L-Aspartate 4-semialdehyde. L-Aspartate 4-semialdehyde + Orthophosphate + NADP+ <=> 4-Phospho-L-aspartate + NADPH + H+ (R02291, EC 1.2.1.11). Catalysed by aspartate-semialdehyde dehydrogenase: CE91St31_28110.
Step 3: L-Aspartate 4-semialdehyde => (2S,4S)-4-Hydroxy-2,3,4,5-tetrahydrodipicolinate. L-Aspartate 4-semialdehyde + Pyruvate <=> (2S,4S)-4-Hydroxy-2,3,4,5-tetrahydrodipicolinate + H2O (R10147, EC 4.3.3.7). Catalysed by 4-hydroxy-tetrahydrodipicolinate synthase: dapA (CE91St31_17310).
Step 4: (2S,4S)-4-Hydroxy-2,3,4,5-tetrahydrodipicolinate => 2,3,4,5-Tetrahydrodipicolinate. 2,3,4,5-Tetrahydrodipicolinate + NAD+ + H2O <=> (2S,4S)-4-Hydroxy-2,3,4,5-tetrahydrodipicolinate + NADH + H+ (R04198, EC 1.17.1.8). Catalysed by 4-hydroxy-tetrahydrodipicolinate reductase: dapB (CE91St31_17320). Alternatively: 2,3,4,5-Tetrahydrodipicolinate + NADP+ + H2O <=> (2S,4S)-4-Hydroxy-2,3,4,5-tetrahydrodipicolinate + NADPH + H+ (R04199, EC 1.17.1.8). Catalysed by 4-hydroxy-tetrahydrodipicolinate reductase: dapB.
Step 5: 2,3,4,5-Tetrahydrodipicolinate <=> LL-2,6-Diaminoheptanedioate. LL-2,6-Diaminoheptanedioate + 2-Oxoglutarate <=> 2,3,4,5-Tetrahydrodipicolinate + L-Glutamate + H2O (R07613, EC 2.6.1.83). Catalysed by LL-diaminopimelate aminotransferase: dapL (CE91St31_17160).
Step 6: LL-2,6-Diaminoheptanedioate <=> meso-2,6-Diaminoheptanedioate (R02735, EC 5.1.1.7). Catalysed by diaminopimelate epimerase: CE91St31_17170.
Step 7: meso-2,6-Diaminoheptanedioate => L-Lysine. meso-2,6-Diaminoheptanedioate <=> L-Lysine + CO2 (R00451, EC 4.1.1.20). Catalysed by diaminopimelate decarboxylase: lysA (CE91St31_05750).

[Lysine biosynthesis, succinyl-DAP pathway, aspartate => lysine (module M00016, partly present)]
Step 1: L-Aspartate => 4-Phospho-L-aspartate. Reaction R00480 (ask), as in step 1 of module M00527.
Step 2: 4-Phospho-L-aspartate => L-Aspartate 4-semialdehyde. Reaction R02291 (CE91St31_28110), as in step 2 of module M00527.
Step 3: L-Aspartate 4-semialdehyde => (2S,4S)-4-Hydroxy-2,3,4,5-tetrahydrodipicolinate. Reaction R10147 (dapA), as in step 3 of module M00527.
Step 4: (2S,4S)-4-Hydroxy-2,3,4,5-tetrahydrodipicolinate => 2,3,4,5-Tetrahydrodipicolinate. Reaction R04198 (dapB), as in step 4 of module M00527. Alternatively: Reaction R04199 (dapB), as in step 4 of module M00527.
Step 5: 2,3,4,5-Tetrahydrodipicolinate => N-Succinyl-2-L-amino-6-oxoheptanedioate. Reaction R04365. No gene is listed for this step.
Step 6: N-Succinyl-2-L-amino-6-oxoheptanedioate <=> N-Succinyl-LL-2,6-diaminoheptanedioate. N-Succinyl-LL-2,6-diaminoheptanedioate + 2-Oxoglutarate <=> N-Succinyl-2-L-amino-6-oxoheptanedioate + L-Glutamate (R04475, EC 2.6.1.17). Catalysed by acetylornithine/N-succinyldiaminopimelate aminotransferase: argD (CE91St31_25260).
Step 7: N-Succinyl-LL-2,6-diaminoheptanedioate => LL-2,6-Diaminoheptanedioate. N-Succinyl-LL-2,6-diaminoheptanedioate + H2O <=> Succinate + LL-2,6-Diaminoheptanedioate (R02734, EC 3.5.1.18). Catalysed by succinyl-diaminopimelate desuccinylase: CE91St31_04950.
Step 8: LL-2,6-Diaminoheptanedioate <=> meso-2,6-Diaminoheptanedioate. Reaction R02735 (CE91St31_17170), as in step 6 of module M00527.
Step 9: meso-2,6-Diaminoheptanedioate => L-Lysine. Reaction R00451 (lysA), as in step 7 of module M00527.

[Further reactions]
- 2-Oxoadipate <=> L-2-Aminoadipate. L-2-Aminoadipate + 2-Oxoglutarate <=> 2-Oxoadipate + L-Glutamate (R01939, EC 2.6.1.39). Catalysed by 2-aminoadipate transaminase: avtA_1 (CE91St31_04810).
- L-2-Amino-6-oxoheptanedioate <=> meso-2,6-Diaminoheptanedioate. meso-2,6-Diaminoheptanedioate + NADP+ + H2O <=> L-2-Amino-6-oxoheptanedioate + Ammonia + NADPH + H+ (R02755, EC 1.4.1.16). Catalysed by diaminopimelate dehydrogenase: CE91St31_24430.
- meso-2,6-Diaminoheptanedioate => UDP-N-acetylmuramoyl-L-alanyl-gamma-D-glutamyl-meso-2,6-diaminopimelate. ATP + UDP-N-acetylmuramoyl-L-alanyl-D-glutamate + meso-2,6-Diaminoheptanedioate <=> ADP + Orthophosphate + UDP-N-acetylmuramoyl-L-alanyl-gamma-D-glutamyl-meso-2,6-diaminopimelate (R02788, EC 6.3.2.13). Catalysed by UDP-N-acetylmuramoyl-L-alanyl-D-glutamate--2,6-diaminopimelate ligase: murE (CE91St31_20780).
- UDP-N-acetylmuramoyl-L-alanyl-gamma-D-glutamyl-meso-2,6-diaminopimelate => UDP-N-acetylmuramoyl-L-alanyl-D-glutamyl-6-carboxy-L-lysyl-D-alanyl-D-alanine. ATP + UDP-N-acetylmuramoyl-L-alanyl-gamma-D-glutamyl-meso-2,6-diaminopimelate + D-Alanyl-D-alanine <=> ADP + Orthophosphate + UDP-N-acetylmuramoyl-L-alanyl-D-glutamyl-6-carboxy-L-lysyl-D-alanyl-D-alanine (R04617, EC 6.3.2.10). Catalysed by UDP-N-acetylmuramoyl-tripeptide--D-alanyl-D-alanine ligase: murF (CE91St31_20770).
- L-Homoserine <=> L-Aspartate 4-semialdehyde. L-Homoserine + NAD+ <=> L-Aspartate 4-semialdehyde + NADH + H+ (R01773, EC 1.1.1.3). Catalysed by homoserine dehydrogenase: CE91St31_05760.
- L-Homoserine <=> L-Aspartate 4-semialdehyde. L-Homoserine + NADP+ <=> L-Aspartate 4-semialdehyde + NADPH + H+ (R01775, EC 1.1.1.3). Catalysed by homoserine dehydrogenase: CE91St31_05760.

[Compounds on the reference map, across all species]
Acetyl-CoA; 2-Oxoglutarate; L-Lysine; L-Aspartate; L-Homoserine; 2-Oxoadipate; L-Aspartate 4-semialdehyde; N6-(L-1,3-Dicarboxypropyl)-L-lysine; LL-2,6-Diaminoheptanedioate; meso-2,6-Diaminoheptanedioate; L-2-Aminoadipate; (R)-2-Hydroxybutane-1,2,4-tricarboxylate; 4-Phospho-L-aspartate; L-2-Amino-6-oxoheptanedioate; 2,3,4,5-Tetrahydrodipicolinate; (Z)-But-1-ene-1,2,4-tricarboxylate; L-2-Aminoadipate 6-semialdehyde; N6-Acetyl-LL-2,6-diaminoheptanedioate; N-Succinyl-LL-2,6-diaminoheptanedioate; N-Succinyl-2-L-amino-6-oxoheptanedioate; UDP-N-acetylmuramoyl-L-alanyl-gamma-D-glutamyl-meso-2,6-diaminopimelate; UDP-N-acetylmuramoyl-L-alanyl-D-glutamyl-6-carboxy-L-lysyl-D-alanyl-D-alanine; alpha-Aminoadipoyl-S-acyl enzyme; N-Acetyl-L-2-amino-6-oxopimelate; L-2-Aminoadipate adenylate; Homoisocitrate; L-Pyrrolysine; LysW-gamma-L-alpha-aminoadipate; LysW-gamma-L-alpha-aminoadipyl 6-phosphate; LysW-gamma-L-alpha-aminoadipate 6-semialdehyde; LysW-gamma-L-lysine; (2S,4S)-4-Hydroxy-2,3,4,5-tetrahydrodipicolinate; (2R,3R)-3-Methylornithine; (2R,3R)-3-Methylornithinyl-N6-lysine; (2R,3R)-3-Methylglutamyl-5-semialdehyde-N6-lysine

[Modules complete in this genome]
- Lysine biosynthesis, DAP dehydrogenase pathway, aspartate => lysine (M00526)
- Lysine biosynthesis, DAP aminotransferase pathway, aspartate => lysine (M00527)

[Related pathways]
- Glycolysis / Gluconeogenesis; Citrate cycle (TCA cycle); Alanine, aspartate and glutamate metabolism; Glycine, serine and threonine metabolism; Lysine degradation; Peptidoglycan biosynthesis; Pyruvate metabolism
